MapMan bin: Protein homeostasis > ubiquitin-proteasome system > ubiquitin-fold protein conjugation > Cullin-based ubiquitylation complexes > CUL3-BTB E3 ubiquitin ligase complexes > BTB/POZ substrate adaptor activities > substrate adaptor (BPM)
Species: Erigeron canadensis
Database: MapMan bin assignment (PLAZA 5.0)
Identifier: 19.2.2.8.2.2.6
Parent bin: Protein homeostasis > ubiquitin-proteasome system > ubiquitin-fold protein conjugation > Cullin-based ubiquitylation complexes > CUL3-BTB E3 ubiquitin ligase complexes > BTB/POZ substrate adaptor activities

Genes assigned to this bin (4):
ECA240G1632, ECA248G0393, ECA233G2148, ECA236G1975
